Organism: Erigeron canadensis
Source: MapMan bin assignment (PLAZA 5.0)

Genes assigned to this bin (1):
- ECA246G4500

MapMan bin: RNA biosynthesis > RNA polymerase III-dependent transcription > TFIIIc transcription factor complex > component TFC1/Tau95
Identifier: 15.4.4.1
Parent bin: RNA biosynthesis > RNA polymerase III-dependent transcription > TFIIIc transcription factor complex
